Organism: Tepidimonas aquatica. Proteins placed by automatic annotation (unreviewed entries).

Sub-pathway: 5-aminolevulinate from L-glutamyl-tRNA(Glu)
Step 1 of 2: glutamyl-tRNA reductase (EC 1.2.1.70). Genes: hemA (Taqua_01089, A0A554WP57)
  (S)-4-amino-5-oxopentanoate + tRNA(Glu) + NADP(+) = L-glutamyl-tRNA(Glu) + NADPH + H(+) [RHEA:12344]
Step 2 of 2: glutamate-1-semialdehyde 2,1-aminomutase (EC 5.4.3.8). Genes: hemL_1 (Taqua_00007, A0A554WW60)
  (S)-4-amino-5-oxopentanoate = 5-aminolevulinate [RHEA:14265]

Sub-pathway: coproporphyrinogen-III from 5-aminolevulinate
Step 1 of 4: porphobilinogen synthase (EC 4.2.1.24). Genes: hemB (Taqua_00743, A0A554WRS0)
  2 5-aminolevulinate = porphobilinogen + 2 H2O + H(+) [RHEA:24064]
Step 4 of 4: uroporphyrinogen decarboxylase (EC 4.1.1.37). Genes: hemE (Taqua_01979, A0A554WGK3)
  uroporphyrinogen III + 4 H(+) = coproporphyrinogen III + 4 CO2 [RHEA:19865]

Sub-pathway: protoporphyrinogen-IX from coproporphyrinogen-III (AdoMet route)
Step 1 of 1: coproporphyrinogen dehydrogenase (EC 1.3.98.3). Genes: hemN_1 (Taqua_00103, A0A554WWF1)
  coproporphyrinogen III + 2 S-adenosyl-L-methionine = protoporphyrinogen IX + 2 5'-deoxyadenosine + 2 L-methionine + 2 CO2 [RHEA:15425]

Sub-pathway: protoporphyrinogen-IX from coproporphyrinogen-III (O2 route)
Step 1 of 1: coproporphyrinogen oxidase (EC 1.3.3.3). Genes: hemF (Taqua_02349, A0A554WAY1)
  coproporphyrinogen III + O2 + 2 H(+) = protoporphyrinogen IX + 2 CO2 + 2 H2O [RHEA:18257]

Sub-pathway: protoporphyrin-IX from protoporphyrinogen-IX
Step 1 of 1. Genes: Taqua_01457 (A0A554WLS5)
  protoporphyrinogen IX + 3 A = protoporphyrin IX + 3 AH2 [RHEA:62000]

Pathway: protoporphyrin-IX biosynthesis (porphyrin-containing compound metabolism) in Tepidimonas aquatica.
